Protein biosynthesis > translation initiation > mRNA loading > mRNA unwinding factor (eIF4A)
Selaginella moellendorffii, MapMan bin assignment (PLAZA 5.0)

Identifier: 17.4.2.1
Parent bin: Protein biosynthesis > translation initiation > mRNA loading

Genes assigned to this bin (3):
- SMO235G0010
- SMO347G0164
- SMO347G0577
